One subsystem of Path2Models BMID000000142359, a genome-scale metabolic model of Fervidicoccus fontis (strain DSM 19380 / VKM B-2539 / Kam940): 1 reaction and 1 gene.
The model assigns no subsystems; reactions are grouped by the KEGG pathway of their KEGG reaction, so a group may be only a fragment of its pathway. Arrows are two-way because the pipeline did not curate directions.

- H(+) + CMP + 3-sn-phosphatidyl-L-serine ⇌ a CDP-diacylglycerol + L-serine in the intracellular. CDP-diacylglycerol:L-serine 3-phosphatidyltransferase (EC 2.7.8.8), encoded by FFONT_RS01650 [FFONT_0336].

Subsystem: Glycerophospholipid metabolism